2591848.3 (emmamglass/ProbioticsAndWomensHealth): Methane metabolism
Organism: Tsukamurella sputi
15 reactions and 24 genes.
The model file names no subsystems; reactions are grouped by the subsystem or pathway that their identifiers have in BiGG, VMH, KEGG or MetaCyc, so a group may be only a fragment of its pathway.
Identifiers like cap:CLDAP_34980 are KEGG genes, often of other species, which seem to stand in for this genome's matching genes.

1. Fructose-Bisphosphate Aldolase, Putative (rxn31335_c), EC 4.1.2.13
   Glycerone-phosphate + Glyceraldehyde3-phosphate <=> D-fructose-1,6-bisphosphate  (cytosol)
   Genes: cap:CLDAP_34980 or tsm:ASU32_02745 or pin:Ping_0372

2. Fructose-1,6-Bisphosphatase, Putative / D-Fructose-1,6-Bisphosphate 1-Phosphohydrolase, Putative / Fbpase, Putative (rxn31218_c), EC 3.1.3.11
   H2O + D-fructose-1,6-bisphosphate <=> Phosphate + D-fructose-6-phosphate  (cytosol)
   Genes: tsm:ASU32_05955

3. Phosphofructokinase (rxn34257_c), EC 2.7.1.11
   ATP + D-fructose-6-phosphate <=> ADP + H+ + D-fructose-1,6-bisphosphate  (cytosol)
   Genes: tsm:ASU32_18075

4. Coenzyme B:coenzyme M:methanophenazine oxidoreductase (rxn03126_c), EC 1.8.98.1
   CoM-S-S-CoB + Dihydromethanophenazine <=> HTP + Methanophenazine + CoM  (cytosol)
   Genes: cil:EG358_00515

5. 4-hydroxyphenylpyruvate:5-amino-6-(D-ribitylamino)uracil 4-hydroxybenzyltransferase (rxn16233_c), EC 2.5.1.77
   H2O + 2 S-Adenosyl-L-methionine + p-hydroxyphenylpyruvate + 4--1-D-Ribitylamino-5-aminouracil => 2 5'-Deoxyadenosine + 7,8-didemethyl-8-hydroxy-5-deazariboflavin + NH3 + 2 L-Methionine + 3 H+ + Oxalate  (cytosol)
   Genes: rop:ROP_60060

6. (2S)-Lactyl-2-Diphospho-5'-Guanosine:7,8-Didemethyl-8-Hydroxy-5-Deazariboflavin Lactylphosphotransferase (rxn16235_c), EC 2.7.8.28
   lactyl-(2)-diphospho-(5')-guanosine + 7,8-didemethyl-8-hydroxy-5-deazariboflavin => 10-[(2S,3S,4R)-5-{[(1S)-1-carboxylatoethyl phosphonato]oxy}-2,3,4-trihydroxypentyl]-8-hydroxy- 2,4-dioxo-2H,3H,4H,10H-pyrimido[4,5-b]quinolin-3-ide + H+ + GMP  (cytosol)
   Genes: tsm:ASU32_06665

7. L-glutamate:coenzyme F420-0 ligase (GDP-forming) (rxn16236_c), EC 6.3.2.31
   10-[(2S,3S,4R)-5-{[(1S)-1-carboxylatoethyl phosphonato]oxy}-2,3,4-trihydroxypentyl]-8-hydroxy- 2,4-dioxo-2H,3H,4H,10H-pyrimido[4,5-b]quinolin-3-ide + L-Glutamate + GTP => Coenzyme F420-1 + Phosphate + GDP + H+  (cytosol)
   Genes: tpr:Tpau_1182

8. L-glutamate:coenzyme F420-1 ligase (GDP-forming) (rxn16237_c), EC 6.3.2.34
   Coenzyme F420-1 + L-Glutamate + GTP => Coenzyme F420 + Phosphate + GDP + H+  (cytosol)
   Genes: tpr:Tpau_1182

9. 5,10-Methylenetetrahydromethanopterin:coenzyme-F420 oxidoreductase (rxn03085_c), EC 1.5.98.2, 1.5.99.11
   Reduced coenzyme F420 + 5,10-Methylenetetrahydromethanopterin <=> 5-Methyl-H4MPT + H+ + Coenzyme F420  (cytosol)
   Genes: rtn:A6122_0692 or barc:AOA65_0782 or aym:YM304_13900 or salr:FQU85_03600 or aoi:AORI_2959 or psuu:Psuf_080170 or sti:Sthe_2316 or mauu:NCTC10437_02307

10. 5,10-methylenetetrahydromethanopterin:glycine hydroxymethyltransferase (rxn15964_c), EC 2.1.2.-, 2.1.2.1
   H4MPT + L-Serine <=> H2O + Glycine + 5,10-Methylenetetrahydromethanopterin  (cytosol)
   Genes: aji:C0Z10_10315 or tsm:ASU32_05875

11. GTP:2-phospho-L-lactate guanylyltransferase (rxn16234_c), EC 2.7.7.68
   (2S)-2-(phosphonatooxy)propanoate + GTP <=> PPi + lactyl-(2)-diphospho-(5')-guanosine  (cytosol)
   Genes: tsm:ASU32_15845

12. RXN-2962 (rxn38970_c), EC 1.-.-.-, 1.1.1.284
   S-(Hydroxymethyl)glutathione + NAD <=> S-Formylglutathione + NADH + H+  (cytosol)
   Genes: sve:SVEN_6776

13. S-FORMYLGLUTATHIONE-HYDROLASE-RXN (rxn38706_c), EC 3.1.2.12
   H2O + S-Formylglutathione <=> GSH + Formate + H+  (cytosol)
   Genes: odi:ODI_R0291

14. S-(Hydroxymethyl)Glutathione Synthase (rxn32015_c), EC 4.4.1.22
   GSH + Formaldehyde <=> S-(Hydroxymethyl)glutathione  (cytosol)
   Genes: mamo:A6B35_25035

15. Formate dehydrogenase (NADP+) (rxn33750_c), EC 1.17.1.10, 1.2.1.43
   NADP + Formate => NADPH + CO2  (cytosol)
   Genes: dly:Dehly_0227

Genes: cap:CLDAP_34980, tsm:ASU32_02745, pin:Ping_0372, tsm:ASU32_05955, tpr:Tpau_1182, tsm:ASU32_18075, cil:EG358_00515, rtn:A6122_0692, barc:AOA65_0782, aym:YM304_13900, salr:FQU85_03600, aoi:AORI_2959, psuu:Psuf_080170, sti:Sthe_2316, mauu:NCTC10437_02307, rop:ROP_60060, aji:C0Z10_10315, tsm:ASU32_05875, sve:SVEN_6776, dly:Dehly_0227, tsm:ASU32_06665, tsm:ASU32_15845, mamo:A6B35_25035, odi:ODI_R0291